Brast07G027400 targets
Brachypodium stacei, PlantRegMap

Method: promoter motif matches that lie in conserved elements or pass the FunTFBS conservation filter

Targets with a functional binding site (FunTFBS) (223):
Brast01G004000, Brast01G006800, Brast01G015500, Brast01G021600, Brast01G022600, Brast01G029100, Brast01G038600, Brast01G038700, Brast01G048400, Brast01G062100, Brast01G071800, Brast01G084800, Brast01G098900, Brast01G111600, Brast01G134300, Brast01G138100, Brast01G170100, Brast01G233700, Brast01G235600, Brast01G241100, Brast01G270700, Brast01G273100, Brast01G302000, Brast01G302400, Brast01G308300,
Brast01G314100, Brast01G321400, Brast01G345300, Brast01G345400, Brast01G355100, Brast01G357100, Brast01G367900, Brast01G370700, Brast01G380300, Brast01G396800, Brast02G010200, Brast02G038100, Brast02G038200, Brast02G060500, Brast02G065200, Brast02G104700, Brast02G120000, Brast02G130900, Brast02G132400, Brast02G146500, Brast02G161000, Brast02G163400, Brast02G200400, Brast02G212100, Brast02G221600,
Brast02G226500, Brast02G232600, Brast02G248900, Brast02G256500, Brast02G259600, Brast02G268900, Brast02G270900, Brast02G271000, Brast02G281500, Brast02G292100, Brast02G295700, Brast02G309700, Brast02G317200, Brast02G378100, Brast02G381600, Brast02G388300, Brast02G388800, Brast03G019200, Brast03G020600, Brast03G032200, Brast03G043500, Brast03G048500, Brast03G064900, Brast03G091800, Brast03G101700,
Brast03G127000, Brast03G128000, Brast03G130700, Brast03G136000, Brast03G190000, Brast03G190100, Brast03G190500, Brast03G194900, Brast03G204500, Brast03G204600, Brast03G211800, Brast03G223800, Brast03G237900, Brast03G241300, Brast03G245400, Brast03G263700, Brast03G271200, Brast03G282500, Brast04G000200, Brast04G000400, Brast04G017400, Brast04G057600, Brast04G065500, Brast04G066600, Brast04G072900,
Brast04G079600, Brast04G090500, Brast04G095100, Brast04G123400, Brast04G139600, Brast04G146900, Brast04G168200, Brast04G183100, Brast04G192500, Brast04G231300, Brast04G247500, Brast04G253900, Brast04G286200, Brast04G289600, Brast04G300400, Brast04G328400, Brast04G343800, Brast05G002900, Brast05G045300, Brast05G047200, Brast05G078200, Brast05G089000, Brast05G089400, Brast05G089700, Brast05G093000,
Brast05G130000, Brast05G134200, Brast05G137600, Brast05G140800, Brast05G181500, Brast05G207900, Brast05G228600, Brast05G237900, Brast06G034800, Brast06G063900, Brast06G087300, Brast06G099200, Brast06G108400, Brast06G114000, Brast06G131000, Brast06G143400, Brast06G143500, Brast06G206300, Brast06G206400, Brast07G010300, Brast07G012200, Brast07G014000, Brast07G027400, Brast07G031200, Brast07G056900,
Brast07G069600, Brast07G070600, Brast07G071700, Brast07G072400, Brast07G072500, Brast07G074800, Brast07G085000, Brast07G085100, Brast07G114400, Brast07G173200, Brast07G179600, Brast07G196500, Brast07G196600, Brast07G204500, Brast07G214800, Brast07G217100, Brast07G229500, Brast07G236200, Brast08G001800, Brast08G026500, Brast08G033000, Brast08G052000, Brast08G067100, Brast08G078400, Brast08G090600,
Brast08G092200, Brast08G108000, Brast08G158600, Brast08G179800, Brast08G183100, Brast08G199300, Brast08G206200, Brast08G209700, Brast08G216100, Brast08G223900, Brast08G225300, Brast08G250200, Brast09G000600, Brast09G003000, Brast09G016400, Brast09G016500, Brast09G070800, Brast09G074500, Brast09G075800, Brast09G083000, Brast09G122800, Brast09G122900, Brast09G156800, Brast09G172200, Brast09G176600,
Brast09G178900, Brast09G237400, Brast09G238900, Brast09G240400, Brast09G247800, Brast09G248300, Brast09G253300, Brast09G258700, Brast09G261300, Brast10G014000, Brast10G030600, Brast10G052100, Brast10G074900, Brast10G083500, Brast10G124400, Brast10G126200, Brast10G130000, Brast10G134400, Brast10G134500, Brast10G138700, Brast10G153400, Brast10G186100, Brast10G188600

Targets with a motif in a conserved element (512):
Brast01G018600, Brast01G021100, Brast01G026400, Brast01G034200, Brast01G035800, Brast01G035900, Brast01G036700, Brast01G036800, Brast01G039700, Brast01G041400, Brast01G044900, Brast01G046700, Brast01G052500, Brast01G053200, Brast01G059100, Brast01G060400, Brast01G061700, Brast01G061800, Brast01G064100, Brast01G064200, Brast01G064500, Brast01G064600, Brast01G064800, Brast01G066000, Brast01G068500,
Brast01G069000, Brast01G070200, Brast01G074400, Brast01G085700, Brast01G086900, Brast01G091300, Brast01G099100, Brast01G105700, Brast01G105800, Brast01G107900, Brast01G113500, Brast01G124200, Brast01G125000, Brast01G150600, Brast01G159200, Brast01G164200, Brast01G167200, Brast01G168200, Brast01G171800, Brast01G175100, Brast01G176300, Brast01G179400, Brast01G184200, Brast01G185100, Brast01G189900,
Brast01G190100, Brast01G192300, Brast01G194200, Brast01G198800, Brast01G201500, Brast01G205200, Brast01G206100, Brast01G210800, Brast01G210900, Brast01G212500, Brast01G214300, Brast01G224400, Brast01G231300, Brast01G251500, Brast01G251600, Brast01G253600, Brast01G259800, Brast01G265500, Brast01G280900, Brast01G284200, Brast01G285700, Brast01G298500, Brast01G304300, Brast01G305300, Brast01G305800,
Brast01G307900, Brast01G308600, Brast01G309700, Brast01G309800, Brast01G310300, Brast01G310400, Brast01G310800, Brast01G314600, Brast01G314700, Brast01G319500, Brast01G321200, Brast01G327700, Brast01G335500, Brast01G341500, Brast01G343400, Brast01G344700, Brast01G348400, Brast01G352800, Brast01G355000, Brast01G356800, Brast01G360000, Brast01G361300, Brast01G364600, Brast01G372600, Brast01G387300,
Brast01G387400, Brast01G388500, Brast01G394000, Brast01G396100, Brast01G397400, Brast01G399100, Brast01G400800, Brast01G402500, Brast01G403700, Brast02G011000, Brast02G018500, Brast02G019400, Brast02G019800, Brast02G021500, Brast02G036900, Brast02G038300, Brast02G040100, Brast02G046800, Brast02G053100, Brast02G061700, Brast02G065800, Brast02G082300, Brast02G082400, Brast02G093500, Brast02G094000,
Brast02G103100, Brast02G103600, Brast02G104300, Brast02G106400, Brast02G108400, Brast02G111200, Brast02G116200, Brast02G118800, Brast02G122500, Brast02G124100, Brast02G125600, Brast02G127200, Brast02G128300, Brast02G131100, Brast02G142200, Brast02G144700, Brast02G149300, Brast02G149400, Brast02G154500, Brast02G162900, Brast02G163000, Brast02G166800, Brast02G166900, Brast02G183400, Brast02G184100,
Brast02G199900, Brast02G218900, Brast02G219900, Brast02G254600, Brast02G257200, Brast02G257500, Brast02G262100, Brast02G285400, Brast02G286500, Brast02G286900, Brast02G290100, Brast02G293500, Brast02G302500, Brast02G303600, Brast02G305500, Brast02G313800, Brast02G314500, Brast02G320200, Brast02G333200, Brast02G337800, Brast02G345500, Brast02G356600, Brast02G359400, Brast02G359600, Brast02G361100,
Brast02G361900, Brast02G381900, Brast02G386500, Brast02G386600, Brast02G389200, Brast02G392000, Brast02G392100, Brast02G395100, Brast03G017200, Brast03G019600, Brast03G019800, Brast03G035000, Brast03G050600, Brast03G052100, Brast03G052700, Brast03G053200, Brast03G053300, Brast03G074400, Brast03G092400, Brast03G098700, Brast03G098800, Brast03G113300, Brast03G117500, Brast03G125500, Brast03G133900,
Brast03G137400, Brast03G137500, Brast03G158700, Brast03G162700, Brast03G169600, Brast03G177100, Brast03G188800, Brast03G190300, Brast03G193100, Brast03G194800, Brast03G195100, Brast03G196100, Brast03G199800, Brast03G202500, Brast03G202600, Brast03G204100, Brast03G206200, Brast03G209000, Brast03G237700, Brast03G241500, Brast03G244200, Brast03G248700, Brast03G255300, Brast03G256400, Brast03G272600,
Brast03G280100, Brast03G281200, Brast03G281700, Brast03G282300, Brast04G008600, Brast04G009700, Brast04G010000, Brast04G017700, Brast04G021000, Brast04G021400, Brast04G027000, Brast04G027500, Brast04G034700, Brast04G043800, Brast04G045700, Brast04G047300, Brast04G049600, Brast04G055700, Brast04G060800, Brast04G061400, Brast04G067200, Brast04G084500, Brast04G084800, Brast04G088500, Brast04G089900,
Brast04G091000, Brast04G092600, Brast04G092800, Brast04G094400, Brast04G098000, Brast04G099700, Brast04G102800, Brast04G103000, Brast04G103500, Brast04G107500, Brast04G108900, Brast04G109000, Brast04G112900, Brast04G114300, Brast04G117600, Brast04G121700, Brast04G157100, Brast04G160100, Brast04G161200, Brast04G162400, Brast04G166900, Brast04G173800, Brast04G175800, Brast04G179300, Brast04G179500,
Brast04G181000, Brast04G184400, Brast04G187000, Brast04G188800, Brast04G189900, Brast04G196300, Brast04G198800, Brast04G200200, Brast04G210200, Brast04G245500, Brast04G248000, Brast04G250200, Brast04G250600, Brast04G263400, Brast04G274800, Brast04G275300, Brast04G280800, Brast04G285700, Brast04G286000, Brast04G289800, Brast04G295200, Brast04G296400, Brast04G299600, Brast04G309200, Brast04G310100,
Brast04G310200, Brast04G312000, Brast04G317700, Brast05G000900, Brast05G009000, Brast05G018400, Brast05G034500, Brast05G040300, Brast05G045800, Brast05G051800, Brast05G061100, Brast05G061200, Brast05G063400, Brast05G084900, Brast05G092200, Brast05G094000, Brast05G103600, Brast05G103800, Brast05G106700, Brast05G108800, Brast05G114800, Brast05G118400, Brast05G141400, Brast05G143100, Brast05G145100,
Brast05G145800, Brast05G151800, Brast05G153900, Brast05G155000, Brast05G155300, Brast05G157200, Brast05G157600, Brast05G162900, Brast05G164900, Brast05G165400, Brast05G165800, Brast05G171100, Brast05G171200, Brast05G173000, Brast05G175600, Brast05G176500, Brast05G177200, Brast05G179800, Brast05G182200, Brast05G182300, Brast05G189900, Brast05G191100, Brast05G191600, Brast05G193400, Brast05G198400,
Brast05G199300, Brast05G208000, Brast05G208100, Brast05G218100, Brast05G223400, Brast05G226400, Brast05G260800, Brast05G286300, Brast05G286900, Brast05G296400, Brast06G004800, Brast06G007800, Brast06G016200, Brast06G024500, Brast06G027900, Brast06G035900, Brast06G038900, Brast06G048900, Brast06G053800, Brast06G060600, Brast06G061200, Brast06G068800, Brast06G077600, Brast06G082900, Brast06G092500,
Brast06G094300, Brast06G096100, Brast06G097700, Brast06G108500, Brast06G152200, Brast06G164700, Brast06G169100, Brast06G175100, Brast06G183100, Brast06G187200, Brast06G189700, Brast06G196200, Brast06G198900, Brast06G209600, Brast06G219400, Brast06G227200, Brast06G227300, Brast06G234000, Brast07G002600, Brast07G067300, Brast07G076100, Brast07G078000, Brast07G089400, Brast07G103300, Brast07G110300,
Brast07G115700, Brast07G118300, Brast07G124100, Brast07G127200, Brast07G145000, Brast07G153000, Brast07G155400, Brast07G168300, Brast07G174500, Brast07G175500, Brast07G202700, Brast07G206300, Brast07G208400, Brast07G217200, Brast07G217300, Brast07G220600, Brast07G222700, Brast07G241400, Brast08G005600, Brast08G018800, Brast08G027700, Brast08G031700, Brast08G034900, Brast08G036500, Brast08G041100,
Brast08G041400, Brast08G041700, Brast08G046300, Brast08G068800, Brast08G072500, Brast08G072800, Brast08G076700, Brast08G078900, Brast08G091200, Brast08G099700, Brast08G104100, Brast08G107600, Brast08G115700, Brast08G119400, Brast08G121900, Brast08G122000, Brast08G144000, Brast08G148500, Brast08G165500, Brast08G182600, Brast08G189700, Brast08G193500, Brast08G194700, Brast08G197000, Brast08G199900,
Brast08G202100, Brast08G228300, Brast08G237900, Brast08G246200, Brast09G003400, Brast09G035800, Brast09G048700, Brast09G063000, Brast09G068700, Brast09G076900, Brast09G086400, Brast09G087300, Brast09G087700, Brast09G089400, Brast09G091500, Brast09G110000, Brast09G120300, Brast09G130400, Brast09G132600, Brast09G142700, Brast09G152200, Brast09G188500, Brast09G231200, Brast09G234300, Brast09G255700,
Brast09G256600, Brast09G259300, Brast10G005700, Brast10G008600, Brast10G012500, Brast10G034500, Brast10G034900, Brast10G045200, Brast10G047800, Brast10G052500, Brast10G053100, Brast10G058700, Brast10G067800, Brast10G071100, Brast10G074000, Brast10G077600, Brast10G080000, Brast10G080900, Brast10G083600, Brast10G084200, Brast10G084900, Brast10G086100, Brast10G086300, Brast10G095800, Brast10G096400,
Brast10G107400, Brast10G115100, Brast10G117800, Brast10G131600, Brast10G146900, Brast10G159500, Brast10G164100, Brast10G180000, Brast10G180100, Brast10G187500, Brast10G187600, Brast10G196600
